MapMan bin: Cell division > cell cycle organisation > chromatin condensation > condensin I/II complex > component CAP-E2/SMC2
Species: Lotus japonicus
Database: MapMan bin assignment (MapMan store resource 543)
Identifier: 13.2.2.1.2
Parent bin: Cell division > cell cycle organisation > chromatin condensation > condensin I/II complex

Genes assigned to this bin (1):
- lotjagi3g1v0061500
